A pathway in Danio rerio.

How the pathway is wired (the order is not curated; it follows the arrows of the diagram):
1. dre-mir-21-1 inhibits LO018309.1 (LOC571431) (PMID 20048743)
2. dre-mir-21-1 inhibits erbb2 (PMID 19419954)
3. dre-mir-21-1 inhibits ptenb (PMID 20048743)
4. dre-mir-21-1 inhibits spry2 (PMID 21278789)
5. ptenb inhibits PIP3
6. PIP3 stimulates pdpk1b
7. pdpk1b stimulates AKT (LO018430.2, akt2l, akt3a)
8. AKT (LO018430.2, akt2l, akt3a) inhibits FOXO (foxo1b, FOXO3, foxo4)
9. AKT (LO018430.2, akt2l, akt3a) leads to [Cell survival]
10. AKT (LO018430.2, akt2l, akt3a) inhibits cdkn1bb
11. AKT (LO018430.2, akt2l, akt3a) inhibits tsc1a:CABZ01067150.2 complex
12. AKT (LO018430.2, akt2l, akt3a) stimulates mdm2
13. FOXO (foxo1b, FOXO3, foxo4) stimulates spry2
14. FOXO (foxo1b, FOXO3, foxo4) stimulates cdkn1bb
15. FOXO (foxo1b, FOXO3, foxo4) stimulates cdkn1a
16. spry2 inhibits cbl
17. spry2 inhibits (araf, braf, raf1a)
18. cbl inhibits RTK family (fgfr1a, igf1rb, erbb3a, pdgfra, pdgfrb, erbb2, LO018309.1 (LOC571431), fgfr2, met)
19. RTK family (fgfr1a, igf1rb, erbb3a, pdgfra, pdgfrb, erbb2, LO018309.1 (LOC571431), fgfr2, met) stimulates irs1
20. RTK family (fgfr1a, igf1rb, erbb3a, pdgfra, pdgfrb, erbb2, LO018309.1 (LOC571431), fgfr2, met) stimulates src
21. RTK family (fgfr1a, igf1rb, erbb3a, pdgfra, pdgfrb, erbb2, LO018309.1 (LOC571431), fgfr2, met) stimulates PI3K class 2 (pik3c2b:pik3c2a:pik3c2g complex)
22. RTK family (fgfr1a, igf1rb, erbb3a, pdgfra, pdgfrb, erbb2, LO018309.1 (LOC571431), fgfr2, met) stimulates grb2a
23. RTK family (fgfr1a, igf1rb, erbb3a, pdgfra, pdgfrb, erbb2, LO018309.1 (LOC571431), fgfr2, met) stimulates (plcg1, plcg2 (meak7))
24. irs1 stimulates PI3K class 1a (pik3r1:pik3r2:pik3ca:pik3cb:pik3cd complex)
25. PI3K class 1a (pik3r1:pik3r2:pik3ca:pik3cb:pik3cd complex) stimulates PIP3
26. src stimulates PI3K class 1a (pik3r1:pik3r2:pik3ca:pik3cb:pik3cd complex)
27. src inhibits ptenb
28. PI3K class 2 (pik3c2b:pik3c2a:pik3c2g complex) stimulates PI(3)P
29. PI(3)P leads to [Cell migration]
30. grb2a stimulates gab1
31. grb2a stimulates (nras, kras, hrasb)
32. gab1 stimulates PI3K class 1a (pik3r1:pik3r2:pik3ca:pik3cb:pik3cd complex)
33. (nras, kras, hrasb) stimulates pik3cg
34. (nras, kras, hrasb) stimulates (araf, braf, raf1a)
35. pik3cg stimulates PIP3
36. (araf, braf, raf1a) stimulates (map2k1, map2k2a, MAP2K3, map2k4a, map2k5, map2k6, map2k7)
37. (map2k1, map2k2a, MAP2K3, map2k4a, map2k5, map2k6, map2k7) stimulates (mapk1, mapk3)
38. (mapk1, mapk3) stimulates ccnd1:ccnd2b:cdk6 complex
39. (mapk1, mapk3) stimulates ccnd1:ccnd2b:cdk4 complex
40. (mapk1, mapk3) leads to [Cell cycle progression]
41. ccnd1:ccnd2b:cdk6 complex inhibits rb1
42. rb1 inhibits e2f1
43. e2f1 leads to [G1/S progression]
44. ccnd1:ccnd2b:cdk4 complex inhibits rb1
45. (plcg1, plcg2 (meak7)) stimulates (prkcz, prkcq, prkcha, prkcg, prkcdb, prkci, prkcbb, prkcaa)
46. (prkcz, prkcq, prkcha, prkcg, prkcdb, prkci, prkcbb, prkcaa) stimulates (araf, braf, raf1a)
47. (prkcz, prkcq, prkcha, prkcg, prkcdb, prkci, prkcbb, prkcaa) stimulates (map2k1, map2k2a, MAP2K3, map2k4a, map2k5, map2k6, map2k7)
48. cdkn1bb inhibits CCNE-CDK2 complex (ccne1:cdk2 complex)
49. CCNE-CDK2 complex (ccne1:cdk2 complex) inhibits rb1
50. cdkn1a inhibits ccnd1:ccnd2b:cdk6 complex
51. cdkn1a inhibits ccnd1:ccnd2b:cdk4 complex
52. mdm2 inhibits tp53
53. tp53 stimulates cdkn1a
54. tp53 stimulates mdm2
55. tp53 leads to [G2/M arrest]
56. tp53 leads to [Apoptosis]
57. LPA stimulates PI3K class 2 (pik3c2b:pik3c2a:pik3c2g complex)
58. errfi1a inhibits erbb3a
59. nf1a inhibits (nras, kras, hrasb)
60. ARF inhibits mdm2
61. mdm4 inhibits tp53
62. (P16, cdkn2c, CDKN2B) inhibits ccnd1:ccnd2b:cdk6 complex
63. (P16, cdkn2c, CDKN2B) inhibits ccnd1:ccnd2b:cdk4 complex
64. ep300b stimulates tp53
65. atm stimulates tp53
66. atm stimulates BRCA1
67. BRCC (BRCA1:brca2 complex) leads to [DNA repair]
68. BASC (BRCA1:msh6 complex) leads to [DNA repair]
69. dre-mir-21-1 inhibits akt2l (PMID 20048743)
70. dre-mir-21-1 inhibits msh6 (PMID 21078976)

Members (78): fgfr1a, pik3c2b, spry2, ccnd1, map2k1, rb1, ptenb, igf1rb, LO018430.2, ccne1, pdpk1b, dre-mir-21-1, irs1, foxo1b, errfi1a, pik3r1, tsc1a, erbb3a, grb2a, pik3c2a, pik3c2g, pik3r2, pik3ca, pik3cb, pik3cd, akt2l, akt3a, src, gab1, pik3cg, foxo4, pdgfra, pdgfrb, erbb2, LOC571431, fgfr2, met, cbl, nf1a, nras, kras, hrasb, araf, braf, raf1a, plcg1, prkcz, prkcq, prkcha, prkcg, prkcdb, prkci, prkcbb, prkcaa, meak7, map2k2a, map2k4a, map2k5, map2k6, map2k7, mapk1, mapk3, cdkn1bb, cdk2, cdkn1a, CABZ01067150.2, cdkn2c, ccnd2b, cdk4, cdk6, e2f1, mdm2, mdm4, tp53, ep300b, atm, brca2, msh6

Compounds: LPA (CHEBI:52288), PI(3)P (CHEBI:26034), PIP3 (CHEBI:16618)

Pathway name: Glioblastoma signaling
Organism: Danio rerio. WikiPathways WP2261.
This pathway was inferred from Homo sapiens pathway WP2261.gpml (WP2261_r141768) with a 92.0% conversion rate.
Classified as: phosphatidylinositol 3-kinase class I signaling pathway; glioblastoma; protein kinase C (PKC) signaling pathway; phosphatidylinositol 3-kinase class II signaling pathway; brain cancer; fibroblast growth factor signaling pathway; glioma pathway; epidermal growth factor/neuregulin signaling pathway; Arf family mediated signaling pathway; cancer; p53 signaling pathway; the extracellular signal-regulated Raf/Mek/Erk signaling pathway; glioblast

The most frequently altered genes in glioblastoma. This pathway originally accompanied the 2008 Nature publication on the comprehensive genomic characterization of human glioblastoma genes and core pathways by TCGA, The Cancer Genome Atlas (see Bibliography).  Assembled from literature and public pathway database resources, this representation can easily be kept up to date at WikiPathways.org.

Sources: cBio Cancer Genomics Portal

Proteins on this pathway have targeted assays available via the CPTAC Assay Portal

Linked pathways: Cell cycle progression; G1/S progression; Apoptosis; G2/M arrest; DNA repair; Cell survival; Cell migration
Diagram labels: RTK/RAS signaling; Legend; RTK; P13K class 1 / AKT signaling; Protein; P13K class 2 signaling; Protein family; Protein complex; Small molecule; RAS; AKT; FOXO; PLCG; RAF; P53 signaling; PKC; MEK; INK4; ERK; RB signaling
References:
- Kwak HJ et al. (2011) Downregulation of Spry2 by miR-21 triggers malignancy in human gliomas. Oncogene. PMID 21278789
- Huang TH et al. (2009) Up-regulation of miR-21 by HER2/neu signaling promotes cell invasion. J Biol Chem. PMID 19419954
- Liu X et al. (2011) MicroRNA-499-5p promotes cellular invasion and tumor metastasis in colorectal cancer by targeting FOXO4 and PDCD4. Carcinogenesis. PMID 21934092
- Zhou X et al. (2010) Downregulation of miR-21 inhibits EGFR pathway and suppresses the growth of human glioblastoma cells independent of PTEN status. Lab Invest. PMID 20048743
- Valeri N et al. (2010) MicroRNA-21 induces resistance to 5-fluorouracil by down-regulating human DNA MutS homolog 2 (hMSH2). Proc Natl Acad Sci U S A. PMID 21078976
- (2008) Comprehensive genomic characterization defines human glioblastoma genes and core pathways. Nature. PMID 18772890